Peptidoglycan biosynthesis in Hydrotalea sandarakina

Class: Cell wall biogenesis. Proteins placed by automatic annotation (unreviewed entries).

Member: D-alanine--D-alanine ligase (EC 6.3.2.4). Genes: ddl (LX80_02088, A0A2W7RNF9)
  2 D-alanine + ATP = D-alanyl-D-alanine + ADP + phosphate + H(+) [RHEA:11224]
Member: UDP-N-acetylmuramate dehydrogenase (EC 1.3.1.98). Genes: murB (LX80_00260, A0A2W7SFS4)
  UDP-N-acetyl-alpha-D-muramate + NADP(+) = UDP-N-acetyl-3-O-(1-carboxyvinyl)-alpha-D-glucosamine + NADPH + H(+) [RHEA:12248]
Member: glutamate racemase (EC 5.1.1.3). Genes: murI (LX80_01502, A0A2W7RPX9)
  L-glutamate = D-glutamate [RHEA:12813]
Member: UDP-N-acetylmuramoyl-L-alanine--D-glutamate ligase (EC 6.3.2.9). Genes: murD (LX80_01281, A0A2W7RYV3)
  UDP-N-acetyl-alpha-D-muramoyl-L-alanine + D-glutamate + ATP = UDP-N-acetyl-alpha-D-muramoyl-L-alanyl-D-glutamate + ADP + phosphate + H(+) [RHEA:16429]
Member: UDP-N-acetylglucosamine 1-carboxyvinyltransferase (EC 2.5.1.7). Genes: murA (LX80_02430, A0A2W7RIE7)
  phosphoenolpyruvate + UDP-N-acetyl-alpha-D-glucosamine = UDP-N-acetyl-3-O-(1-carboxyvinyl)-alpha-D-glucosamine + phosphate [RHEA:18681]
Member: UDP-N-acetylmuramate--L-alanine ligase (EC 6.3.2.8). Genes: murC (LX80_01278, A0A2W7S959)
  UDP-N-acetyl-alpha-D-muramate + L-alanine + ATP = UDP-N-acetyl-alpha-D-muramoyl-L-alanine + ADP + phosphate + H(+) [RHEA:23372]
Member: UDP-N-acetylmuramoyl-L-alanyl-D-glutamate--2,6-diaminopimelate ligase (EC 6.3.2.13). Genes: murE (LX80_01283, A0A2W7TK83)
  UDP-N-acetyl-alpha-D-muramoyl-L-alanyl-D-glutamate + meso-2,6-diaminopimelate + ATP = UDP-N-acetyl-alpha-D-muramoyl-L-alanyl-gamma-D-glutamyl-meso-2,6-diaminopimelate + ADP + phosphate + H(+) [RHEA:23676]
Member: UDP-N-acetylmuramoyl-tripeptide--D-alanyl-D-alanine ligase (EC 6.3.2.10). Genes: murF (LX80_00846, A0A2W7RVC3)
  D-alanyl-D-alanine + UDP-N-acetyl-alpha-D-muramoyl-L-alanyl-gamma-D-glutamyl-meso-2,6-diaminopimelate + ATP = UDP-N-acetyl-alpha-D-muramoyl-L-alanyl-gamma-D-glutamyl-meso-2,6-diaminopimeloyl-D-alanyl-D-alanine + ADP + phosphate + H(+) [RHEA:28374]
Member: phospho-N-acetylmuramoyl-pentapeptide-transferase (EC 2.7.8.13). Genes: mraY (LX80_01282, A0A2W7RT41)
  UDP-N-acetyl-alpha-D-muramoyl-L-alanyl-gamma-D-glutamyl-meso-2,6-diaminopimeloyl-D-alanyl-D-alanine + di-trans,octa-cis-undecaprenyl phosphate = di-trans,octa-cis-undecaprenyl diphospho-N-acetyl-alpha-D-muramoyl-L-alanyl-D-glutamyl-meso-2,6-diaminopimeloyl-D-alanyl-D-alanine + UMP [RHEA:28386]
Member: undecaprenyldiphospho-muramoylpentapeptide beta-N-acetylglucosaminyltransferase (EC 2.4.1.227). Genes: murG (LX80_01279, A0A2W7RSA7)
  di-trans,octa-cis-undecaprenyl diphospho-N-acetyl-alpha-D-muramoyl-L-alanyl-D-glutamyl-meso-2,6-diaminopimeloyl-D-alanyl-D-alanine + UDP-N-acetyl-alpha-D-glucosamine = di-trans,octa-cis-undecaprenyl diphospho-[N-acetyl-alpha-D-glucosaminyl-(1->4)]-N-acetyl-alpha-D-muramoyl-L-alanyl-D-glutamyl-meso-2,6-diaminopimeloyl-D-alanyl-D-alanine + UDP + H(+) [RHEA:31227]
Other members. Genes: LX80_00587 (A0A2W7RV96), LX80_02155 (A0A2W7SEZ5), LX80_00131 (A0A2W7TRB8)
